Organism: Planococcus antarcticus DSM 14505, genome GCF_001687565.2 (Bacilli); 3 of 9 orthologous groups of one pathway present.

- UbiH, 2-polyprenyl-6-methoxyphenol hydroxylase (COG0654; EC 1.14.13.240): BBH88_RS05140 (WP_065537404.1, 435 aa), BBH88_RS16830 (WP_065536440.1, 509 aa)
  a 2-(all-trans-polyprenyl)phenol + NADPH + O2 + H(+) = a 3-(all-trans-polyprenyl)benzene-1,2-diol + NADP(+) + H2O
- AarF, Probable protein kinase of UbiI (COG0661): BBH88_RS05780 (WP_006828438.1, 538 aa), BBH88_RS09395 (WP_065536891.1, 667 aa)
- UbiG, 2-polyprenyl-6-hydroxyphenol methylase (COG2227; EC 2.1.1.222): BBH88_RS07895 (WP_006828714.1, 241 aa)
  a 3-(all-trans-polyprenyl)benzene-1,2-diol + S-adenosyl-L-methionine = a 2-methoxy-6-(all-trans-polyprenyl)phenol + S-adenosyl-L-homocysteine + H(+)
Not found in this genome: UbiC (COG3161), UbiA (COG0382), UbiD (COG0043), UbiX (COG0163), COQ7 (COG2941), COQ4 (COG5031)

Pathway or system: Ubiquinone biosynthesis.
